Sec pathway in Tepiditoga spiralis sy52

Genome GCF_014701195.1 (Thermotogota); 6 of 9 orthologous groups present.

- SecA, Preprotein translocase subunit SecA (COG0653): IGS63_RS01330 (WP_190615254.1, 814 aa)
- SecE, Preprotein translocase subunit SecE (COG0690): IGS63_RS11480 (WP_232521235.1, 75 aa)
- SecY, Preprotein translocase subunit SecY (COG0201): IGS63_RS05410 (WP_232521307.1, 408 aa)
- Srp, Signal recognition particle GTPase Srp/Ffh (COG0541): IGS63_RS04190 (WP_190615748.1, 442 aa)
- FtsY, Signal recognition particle GTPase FtsY (COG0552): IGS63_RS09975 (WP_190614628.1, 301 aa)
- YidC, Membrane protein insertase Oxa1/YidC/SpoIIIJ (COG0706): IGS63_RS00885 (WP_190615171.1, 454 aa)
Not found in this genome: SecB (COG1952), SecG (COG1314), Oxa1 (COG1422)
